Organism: Danio rerio

Inferred computationally, by protein orthology, from the curated human pathway; names of forms and residue numbers follow that pathway's proteins.

Steps:

Step 1. SS18-containing ATPase complex binds SMARCC dimer:SMARCDs:BICRAs:BRD9
SMARCC dimer:SMARCDs:BICRAs:BRD9 + SS18 ATPase complex => ncBAF
Takes place in: nucleoplasm
Where:
  SMARCC dimer:SMARCDs:BICRAs:BRD9 = complex of Ghost homologue of BICRA, BICRAL, BRD9, SMARCC dimer:SMARCDs
  SMARCC dimer:SMARCDs = complex of SMARCD1,2,3, SMARCC dimers
  SMARCD1,2,3 = any of smarcd1, smarcd2
  SMARCC dimers = any of SMARCC1 dimer, SMARCC1:SMARCC2 dimer, SMARCC2 dimer
  SMARCC1 dimer = complex of 2 Homologues of SMARCC1
  Homologues of SMARCC1 = any of smarcc1b, smarcc1a
  SMARCC1:SMARCC2 dimer = complex of SMARCC2, Homologues of SMARCC1
  SMARCC2 dimer = complex of 2 SMARCC2
  SS18 ATPase complex = complex of smarca4a, Homologues of ACTB, Ghost homologue of ACTL6A, BCL7A,B,C, SS18
  Homologues of ACTB = any of ACTB (actb2), ACTB (actb1)
  BCL7A,B,C = any of BCL7A, bcl7bb(1-202), Homologues of BCL7C
  Homologues of BCL7C = any of bcl7bb(1-217), bcl7ba
  ncBAF = complex of Ghost homologue of BICRA, BICRAL, BRD9, SMARCC dimer:SMARCDs, SS18 ATPase complex
References, PMID: 33053319, 38081975, 30343899, 32001526

Participating genes (13): actb1, actb2, bcl7a, bcl7ba, bcl7bb, brd9, smarca4a, smarcc1a, smarcc1b, smarcc2, smarcd1, smarcd2, ss18

Pathway: Formation of the non-canonical BAF (ncBAF) complex
Reactome R-DRE-9933947

Parent pathway: SWI/SNF chromatin remodelers

References, PMID: 29374058, 33053319, 27376689, 33143733, 30510198, 30343899, 30397315